One subsystem of EMBL GEMs Nocardia lijiangensis NBRC 108240, a genome-scale metabolic model of Nocardia lijiangensis NBRC 108240: 6 reactions and 12 genes.
The model file names no subsystems; reactions are grouped by the subsystem or pathway that their identifiers have in BiGG, VMH, KEGG or MetaCyc, so a group may be only a fragment of its pathway.

reaction | equation | compartment | EC | gene rule | PMID
BMNMSHS | Mycothiol (reduced) + Bimane → 2 H+ + Bimane conjugated mycothiol (mtb) | cytosol | - | - | -
Cys-1D-myo-inositol 2-deoxy-D-glucopyranoside synthase | ATP + L-Cysteine + 1D-myo-inositol 2-deoxy-D-glucopyranoside → AMP + 2 H+ + Diphosphate + Cys-1D-myo-inositol 2-deoxy-D-glucopyranoside | cytosol | - | WP_067834253.1 | -
CYTBD2 | 2 H+ [cytosol] + Menaquinol 8 [cytosol] + 0.5 O2 [cytosol] → H2O [cytosol] + Menaquinone 8 [cytosol] + 2 H+ [extracellular space] | several | - | WP_067842009.1 and WP_067842011.1 and WP_067842015.1 and WP_067842024.1 | -
Formyl coa hydrolase | Formyl-CoA + H2O → CoA + Formate + H+ | cytosol | 3.1.2.10 | WP_067843659.1 | -
Peroxidase (multiple substrates) | Hydrogen peroxide + Methanol → Formaldehyde + 2 H2O | cytosol | 1.11.1.7 | WP_067834371.1 | -
Aldehyde dehydrogenase  formaldehyde  NAD | Formaldehyde + H2O + NAD+ → Formate + 2 H+ + NADH | cytosol | 1.2.1.46 | WP_067835237.1 or WP_067835928.1 or WP_067838967.1 or WP_067840922.1 or WP_067846426.1 | -

Genes: WP_067835237.1, WP_067835928.1, WP_067838967.1, WP_067840922.1, WP_067846426.1, WP_067834253.1, WP_067842009.1, WP_067842011.1, WP_067842015.1, WP_067842024.1, WP_067843659.1, WP_067834371.1

Subsystem: Redox Metabolism